Organism: Solidesulfovibrio aerotolerans. Proteins placed by automatic annotation (unreviewed entries).

Other members. Genes: GTA51_01830 (A0A7C9N3Q8)

Pathway: osmoregulated periplasmic glucan (OPG) biosynthesis (glycan metabolism) in Solidesulfovibrio aerotolerans.
